MapMan bin: Solute transport > primary active transport > ABC superfamily
Species: Calamus simplicifolius
Database: MapMan bin assignment (PLAZA 5.0)
Identifier: 24.1.3
Parent bin: Solute transport > primary active transport
Child terms with annotated genes: Solute transport > primary active transport > ABC superfamily > ABC1 family (59); Solute transport > primary active transport > ABC superfamily > ABC2 family (58)

Solute transport > primary active transport > ABC superfamily > ABC1 family (59):
CALSI_Maker00001914, CALSI_Maker00006865, CALSI_Maker00043064, CALSI_Maker00035700, CALSI_Maker00034271, CALSI_Maker00050024, CALSI_Maker00025835, CALSI_Maker00010014, CALSI_Maker00048933, CALSI_Maker00042362, CALSI_Maker00031544, CALSI_Maker00034582, CALSI_Maker00030581, CALSI_Maker00050062, CALSI_Maker00043074, CALSI_Maker00030458, CALSI_Maker00022811, CALSI_Maker00034587, CALSI_Maker00046049, CALSI_Maker00034858, CALSI_Maker00005906, CALSI_Maker00001861, CALSI_Maker00001857, CALSI_Maker00034287, CALSI_Maker00027434,
CALSI_Maker00047917, CALSI_Maker00045994, CALSI_Maker00028112, CALSI_Maker00043912, CALSI_Maker00032010, CALSI_Maker00032897, CALSI_Maker00021431, CALSI_Maker00013329, CALSI_Maker00017096, CALSI_Maker00006604, CALSI_Maker00050066, CALSI_Maker00030459, CALSI_Maker00013304, CALSI_Maker00004070, CALSI_Maker00026809, CALSI_Maker00007490, CALSI_Maker00001129, CALSI_Maker00044146, CALSI_Maker00050986, CALSI_Maker00028914, CALSI_Maker00032379, CALSI_Maker00050049, CALSI_Maker00027588, CALSI_Maker00032345, CALSI_Maker00035939,
CALSI_Maker00027772, CALSI_Maker00013336, CALSI_Maker00013343, CALSI_Maker00047807, CALSI_Maker00028356, CALSI_Maker00040324, CALSI_Maker00007455, CALSI_Maker00013356, CALSI_Maker00025883

Solute transport > primary active transport > ABC superfamily > ABC2 family (58):
CALSI_Maker00001265, CALSI_Maker00001268, CALSI_Maker00002002, CALSI_Maker00003994, CALSI_Maker00004003, CALSI_Maker00004979, CALSI_Maker00005890, CALSI_Maker00006667, CALSI_Maker00006707, CALSI_Maker00007089, CALSI_Maker00007219, CALSI_Maker00007234, CALSI_Maker00008657, CALSI_Maker00008660, CALSI_Maker00012122, CALSI_Maker00013700, CALSI_Maker00014970, CALSI_Maker00014984, CALSI_Maker00014993, CALSI_Maker00015839, CALSI_Maker00015844, CALSI_Maker00016086, CALSI_Maker00017618, CALSI_Maker00017832, CALSI_Maker00017838,
CALSI_Maker00017847, CALSI_Maker00020101, CALSI_Maker00020616, CALSI_Maker00022046, CALSI_Maker00028992, CALSI_Maker00029983, CALSI_Maker00033597, CALSI_Maker00033796, CALSI_Maker00033973, CALSI_Maker00034290, CALSI_Maker00035242, CALSI_Maker00036162, CALSI_Maker00036261, CALSI_Maker00036673, CALSI_Maker00036683, CALSI_Maker00038626, CALSI_Maker00038811, CALSI_Maker00039132, CALSI_Maker00039424, CALSI_Maker00039946, CALSI_Maker00042179, CALSI_Maker00042180, CALSI_Maker00042192, CALSI_Maker00042290, CALSI_Maker00042345,
CALSI_Maker00043311, CALSI_Maker00044442, CALSI_Maker00044453, CALSI_Maker00048272, CALSI_Maker00048575, CALSI_Maker00050248, CALSI_Maker00050264, CALSI_Maker00050267
